Purine nucleoside salvage in Candidatus Enterococcus wittei

Class: Purine metabolism. Proteins placed by automatic annotation (unreviewed entries).

Member: purine-nucleoside phosphorylase (EC 2.4.2.1). Genes: A5844_000973 (A0A242JZK5)
  a purine 2'-deoxy-D-ribonucleoside + phosphate = a purine nucleobase + 2-deoxy-alpha-D-ribose 1-phosphate [RHEA:36431]
